Organism: Dimargaris cristalligena. Proteins placed by automatic annotation (unreviewed entries).

Sub-pathway: phosphatidylglycerol from CDP-diacylglycerol
Step 1 of 2: CDP-diacylglycerol--glycerol-3-phosphate 1-phosphatidyltransferase (EC 2.7.8.5). Genes: BJ085DRAFT_18118 (A0A4P9ZX29)
  a CDP-1,2-diacyl-sn-glycerol + sn-glycerol 3-phosphate = a 1,2-diacyl-sn-glycero-3-phospho-(1'-sn-glycero-3'-phosphate) + CMP + H(+) [RHEA:12593]

Pathway: phosphatidylglycerol biosynthesis (phospholipid metabolism) in Dimargaris cristalligena.
